Tricarboxylic acid cycle in Saitozyma podzolica

Class: Carbohydrate metabolism. Proteins placed by automatic annotation (unreviewed entries).

Sub-pathway: succinate from succinyl-CoA (ligase route)
Step 1 of 1: succinate--CoA ligase (ADP-forming) (EC 6.2.1.5). Genes: EHS25_006046 (A0A427XTG4), EHS25_003752 (A0A427Y3G2)
  succinate + ATP + CoA = succinyl-CoA + ADP + phosphate [RHEA:17661]

Sub-pathway: fumarate from succinate (eukaryal route)
Step 1 of 1: succinate dehydrogenase (EC 1.3.5.1). Genes: SDH1 (EHS25_009129, A0A427YL11), SDH2 (EHS25_007586, A0A427YQ60)
  a quinone + succinate = fumarate + a quinol [RHEA:40523]
